Organism: Cohaesibacter marisflavi. Proteins placed by automatic annotation (unreviewed entries).

Other members. Genes: SAMN04488056_104291 (A0A1I5G0Q2)

Pathway: osmoregulated periplasmic glucan (OPG) biosynthesis (glycan metabolism) in Cohaesibacter marisflavi.
